3-deoxy-D-manno-octulosonate biosynthesis in Hyphomonas neptunium ATCC 15444

Class: Carbohydrate biosynthesis. Proteins placed by automatic annotation (unreviewed entries).

Sub-pathway: 3-deoxy-D-manno-octulosonate from D-ribulose 5-phosphate
Step 2 of 3: 3-deoxy-8-phosphooctulonate synthase (EC 2.5.1.55). Genes: kdsA (HNE_0806, Q0C410)
  D-arabinose 5-phosphate + phosphoenolpyruvate + H2O = 3-deoxy-alpha-D-manno-2-octulosonate-8-phosphate + phosphate [RHEA:14053]
